Organism: Malus domestica
Source: MapMan bin assignment (PLAZA 5.0)

Genes assigned to this bin (2):
- MD16G1119500
- MD13G1119100

MapMan bin: Photosynthesis > photophosphorylation > photosystem I > LHC-I complex > component LHCa2
Identifier: 1.1.4.1.2
Parent bin: Photosynthesis > photophosphorylation > photosystem I > LHC-I complex
